EMBL GEMs Candidimonas bauzanensis CGMCC 1 10190: Fatty Acid Degradation
Organism: Candidimonas bauzanensis CGMCC 1 10190
3 reactions and 6 genes.
The model file names no subsystems; reactions are grouped by the subsystem or pathway that their identifiers have in BiGG, VMH, KEGG or MetaCyc, so a group may be only a fragment of its pathway.

reaction | equation | compartment | EC | gene rule | PMID
ACOAD1: Acyl-CoA dehydrogenase (butanoyl-CoA) | Crotonoyl-CoA + H+ + NADH → Butanoyl-CoA + NAD+ | cytosol | 1.3.99.2 | WP_073103347.1 or WP_073107421.1 | -
ACOAD2: Acyl-CoA dehydrogenase (hexanoyl-CoA) | H+ + Trans-Hex-2-enoyl-CoA + NADH → Hexanoyl-CoA (n-C6:0CoA) + NAD+ | cytosol | 1.3.1.44 | WP_073103347.1 or WP_073107421.1 or WP_073110008.1 | -
FACOAL140: Fatty acid  CoA ligase  tetradecanoate | ATP + CoA + Tetradecanoate (n-C14:0) → AMP + Diphosphate + Tetradecanoyl-CoA (n-C14:0CoA) | cytosol | - | WP_073106842.1 or WP_073107169.1 or WP_084135712.1 | -